Pathway: alpha-Linolenic acid metabolism - Marinomonas primoryensis
KEGG pathway mpri00592
Organism: Marinomonas primoryensis (Prokaryotes > Bacteria > other Gammaproteobacteria > Marinomonas)
The steps and any description are KEGG's general ones. This genome's genes are matched to them by orthology.
Class: Metabolism > Lipid metabolism

Reactions
* 3-Oxo-OPC8-CoA => OPC6-CoA. OPC6-CoA + Acetyl-CoA <=> CoA + 3-Oxo-OPC8-CoA (R07891, EC 2.3.1.16). Catalysed by acetyl-CoA acyltransferase: fadA (MP3633_2467), MP3633_1205.
* 3-Oxo-OPC6-CoA => OPC4-CoA. OPC4-CoA + Acetyl-CoA <=> CoA + 3-Oxo-OPC6-CoA (R07895, EC 2.3.1.16). Catalysed by acetyl-CoA acyltransferase: fadA, MP3633_1205.
* 3-Oxo-OPC4-CoA => (+)-7-Isojasmonic acid CoA. (+)-7-Isojasmonic acid CoA + Acetyl-CoA <=> CoA + 3-Oxo-OPC4-CoA (R07899, EC 2.3.1.16). Catalysed by acetyl-CoA acyltransferase: fadA, MP3633_1205.
* Phosphatidylcholine => (9Z,12Z,15Z)-Octadecatrienoic acid. Phosphatidylcholine + H2O <=> 1-Acyl-sn-glycero-3-phosphocholine + (9Z,12Z,15Z)-Octadecatrienoic acid (R07859, EC 3.1.1.4). Catalysed by phospholipase A1/A2: MP3633_0969.
* Phosphatidylcholine => (9Z,12Z,15Z)-Octadecatrienoic acid. Phosphatidylcholine + H2O <=> 2-Acyl-sn-glycero-3-phosphocholine + (9Z,12Z,15Z)-Octadecatrienoic acid (R07860, EC 3.1.1.32). Catalysed by phospholipase A1/A2: MP3633_0969.
